# Ubiquinone and other terpenoid-quinone biosynthesis - Shewanella seohaensis
KEGG pathway sseh00130
Organism: Shewanella seohaensis (Prokaryotes > Bacteria > other Gammaproteobacteria > Shewanella)
Projected from a reference pathway through KEGG orthologs, so not all of it need apply to this organism.
Class: Metabolism > Metabolism of cofactors and vitamins

Ubiquinone biosynthesis, prokaryotes, chorismate (+ polyprenyl-PP) => ubiquinol (module M00117, partly present)
(1) Chorismate <=> 4-Hydroxybenzoate. 4-Hydroxybenzoate + Pyruvate <=> Chorismate (R01302, EC 4.1.3.40). Catalysed by chorismate lyase: N7V09_01945.
(2) 4-Hydroxybenzoate + all-trans-Polyprenyl diphosphate => 4-Hydroxy-3-polyprenylbenzoate. all-trans-Polyprenyl diphosphate + 4-Hydroxybenzoate <=> 4-Hydroxy-3-polyprenylbenzoate + Diphosphate (R05000, EC 2.5.1.39). Catalysed by 4-hydroxybenzoate polyprenyltransferase: ubiA (N7V09_21160).
(3) 4-Hydroxy-3-polyprenylbenzoate => 2-Polyprenylphenol. 2-Polyprenylphenol + CO2 <=> 4-Hydroxy-3-polyprenylbenzoate (R04985, EC 4.1.1.98). Catalysed by 4-hydroxy-3-polyprenylbenzoate decarboxylase: ubiD (N7V09_20960).
(4) 2-Polyprenylphenol => 2-Polyprenyl-6-hydroxyphenol. 2-Polyprenylphenol + NADPH + H+ + Oxygen <=> 2-Polyprenyl-6-hydroxyphenol + NADP+ + H2O (R08768, EC 1.14.13.240). Catalysed by 2-polyprenylphenol 6-hydroxylase: N7V09_05690.
(5) 2-Polyprenyl-6-hydroxyphenol => 2-Polyprenyl-6-methoxyphenol. 2-Polyprenyl-6-hydroxyphenol + S-Adenosyl-L-methionine <=> 2-Polyprenyl-6-methoxyphenol + S-Adenosyl-L-homocysteine (R08769, EC 2.1.1.222). Catalysed by 2-polyprenyl-6-hydroxyphenyl methylase / 3-demethylubiquinone-9 3-methyltransferase: ubiG (N7V09_13450).
(6) 2-Polyprenyl-6-methoxyphenol => 2-Methoxy-6-all-trans-polyprenyl-1,4-benzoquinol. 2-Polyprenyl-6-methoxyphenol + Oxygen <=> 2-Methoxy-6-all-trans-polyprenyl-1,4-benzoquinol + H2O (R12658, EC 1.14.13.-). Catalysed by 2-octaprenyl-6-methoxyphenol hydroxylase: ubiH (N7V09_05685).
(7) 2-Methoxy-6-all-trans-polyprenyl-1,4-benzoquinol => 5-Methoxy-2-methyl-3-(all-trans-polyprenyl)benzene-1,4-diol. S-Adenosyl-L-methionine + 2-Methoxy-6-all-trans-polyprenyl-1,4-benzoquinol <=> S-Adenosyl-L-homocysteine + 5-Methoxy-2-methyl-3-(all-trans-polyprenyl)benzene-1,4-diol (R09737, EC 2.1.1.201). Catalysed by demethylmenaquinone methyltransferase / 2-methoxy-6-polyprenyl-1,4-benzoquinol methylase: ubiE (N7V09_04580).
(8) 5-Methoxy-2-methyl-3-(all-trans-polyprenyl)benzene-1,4-diol => 3-Demethylubiquinol. 5-Methoxy-2-methyl-3-(all-trans-polyprenyl)benzene-1,4-diol + Reduced acceptor + Oxygen <=> 3-Demethylubiquinol + Acceptor + H2O (R12067, EC 1.14.99.60). Catalysed by 3-demethoxyubiquinol 3-hydroxylase: N7V09_18300.
(9) 3-Demethylubiquinol => Ubiquinol. S-Adenosyl-L-methionine + 3-Demethylubiquinol <=> S-Adenosyl-L-homocysteine + Ubiquinol (R12657, EC 2.1.1.64). Catalysed by 2-polyprenyl-6-hydroxyphenyl methylase / 3-demethylubiquinone-9 3-methyltransferase: ubiG.

Menaquinone biosynthesis, chorismate (+ polyprenyl-PP) => menaquinol (module M00116, partly present)
(1) Chorismate <=> Isochorismate. Reaction R01717. No gene is listed for this step.
(2) Isochorismate => 2-Succinyl-5-enolpyruvyl-6-hydroxy-3-cyclohexene-1-carboxylate. Isochorismate + 2-Oxoglutarate <=> 2-Succinyl-5-enolpyruvyl-6-hydroxy-3-cyclohexene-1-carboxylate + CO2 (R08165, EC 2.2.1.9). Catalysed by 2-succinyl-5-enolpyruvyl-6-hydroxy-3-cyclohexene-1-carboxylate synthase: menD (N7V09_03480).
(3) 2-Succinyl-5-enolpyruvyl-6-hydroxy-3-cyclohexene-1-carboxylate => (1R,6R)-6-Hydroxy-2-succinylcyclohexa-2,4-diene-1-carboxylate. Reaction R08166. No gene is listed for this step.
(4) (1R,6R)-6-Hydroxy-2-succinylcyclohexa-2,4-diene-1-carboxylate => 2-Succinylbenzoate. 2-Succinylbenzoate + H2O <=> (1R,6R)-6-Hydroxy-2-succinylcyclohexa-2,4-diene-1-carboxylate (R04031, EC 4.2.1.113). Catalysed by o-succinylbenzoate synthase: menC (N7V09_03470).
(5) 2-Succinylbenzoate => 2-Succinylbenzoyl-CoA. ATP + 2-Succinylbenzoate + CoA <=> AMP + Diphosphate + 2-Succinylbenzoyl-CoA (R04030, EC 6.2.1.26). Catalysed by o-succinylbenzoate---CoA ligase: menE (N7V09_03465).
(6) 2-Succinylbenzoyl-CoA <=> 1,4-Dihydroxy-2-naphthoyl-CoA. 2-Succinylbenzoyl-CoA <=> 1,4-Dihydroxy-2-naphthoyl-CoA + H2O (R07263, EC 4.1.3.36). Catalysed by naphthoate synthase: N7V09_02670.
(7) 1,4-Dihydroxy-2-naphthoyl-CoA => 1,4-Dihydroxy-2-naphthoate. Reaction R07262. No gene is listed for this step.
(8) 1,4-Dihydroxy-2-naphthoate + all-trans-Polyprenyl diphosphate => Demethylmenaquinol. Reaction R10757. No gene is listed for this step.
(9) Demethylmenaquinol => Menaquinol. Demethylmenaquinol + S-Adenosyl-L-methionine <=> Menaquinol + S-Adenosyl-L-homocysteine (R09736, EC 2.1.1.163). Catalysed by demethylmenaquinone methyltransferase / 2-methoxy-6-polyprenyl-1,4-benzoquinol methylase: ubiE.

Further reactions
* Phylloquinone => Phylloquinol. Phylloquinone + NADH + H+ <=> Phylloquinol + NAD+ (R03816, EC 1.6.5.2). Catalysed by NAD(P)H dehydrogenase (quinone): N7V09_02155.
* Links 2-Polyprenyl-3-methyl-6-methoxy-1,4-benzoquinone and 2-Polyprenyl-3-methyl-5-hydroxy-6-methoxy-1,4-benzoquinone. 2-Polyprenyl-3-methyl-6-methoxy-1,4-benzoquinone + Reduced acceptor + Oxygen <=> 2-Polyprenyl-3-methyl-5-hydroxy-6-methoxy-1,4-benzoquinone + Acceptor + H2O (R08775, EC 1.14.13.-). Catalysed by 3-demethoxyubiquinol 3-hydroxylase: N7V09_18300.
* Menaquinone => Menaquinol. Menaquinone + H+ + NADH <=> Menaquinol + NAD+ (R02964, EC 1.6.5.2). Catalysed by NAD(P)H dehydrogenase (quinone): N7V09_02155.
* 3-(4-Hydroxyphenyl)pyruvate => Homogentisate. 3-(4-Hydroxyphenyl)pyruvate + Oxygen <=> Homogentisate + CO2 (R02521, EC 1.13.11.27). Catalysed by 4-hydroxyphenylpyruvate dioxygenase: hppD (N7V09_10920).
* 2-Polyprenyl-6-methoxyphenol + Oxygen <=> 2-Polyprenyl-6-methoxy-1,4-benzoquinone + H2O (R08773, EC 1.14.13.-). Catalysed by 2-octaprenyl-6-methoxyphenol hydroxylase: ubiH.
* 2-Polyprenyl-6-methoxy-1,4-benzoquinone + S-Adenosyl-L-methionine <=> 2-Polyprenyl-3-methyl-6-methoxy-1,4-benzoquinone + S-Adenosyl-L-homocysteine (R08774). Catalysed by demethylmenaquinone methyltransferase / 2-methoxy-6-polyprenyl-1,4-benzoquinol methylase: ubiE.
